Organism: Eucalyptus grandis
Source: MapMan bin assignment (PLAZA 5.0)

Genes assigned to this bin (1):
- LOC104433593 (pentatricopeptide repeat-containing protein At1g59720, chloroplastic/mitochondrial)

MapMan bin: RNA processing > organelle machinery > RNA modification > C-to-U RNA editing > PPR-type RNA editing factor activities > RNA editing factor (CRR28)
Identifier: 16.11.3.3.4.46
Parent bin: RNA processing > organelle machinery > RNA modification > C-to-U RNA editing > PPR-type RNA editing factor activities
